Coenzyme A biosynthesis in Piscinibacter aquaticus

Class: Cofactor biosynthesis. Proteins placed by automatic annotation (unreviewed entries).

Sub-pathway: CoA from (R)-pantothenate
Step 1 of 5: pantothenate kinase (EC 2.7.1.33). Genes: coaX (FSC37_17360, A0A5C6U2U3)
  (R)-pantothenate + ATP = (R)-4'-phosphopantothenate + ADP + H(+) [RHEA:16373]
